A KEGG organism pathway
Organism: Sodalis ligni (Prokaryotes > Bacteria > Enterobacteria > Sodalis)
The steps and any description are KEGG's general ones. This genome's genes are matched to them by orthology.

## Reactions
  3-Oxopropanoate <=> beta-Alanine. L-Alanine + 3-Oxopropanoate <=> Pyruvate + beta-Alanine (R00907, EC 2.6.1.18). Catalysed by beta-alanine--pyruvate transaminase: GTU79_10105.
  beta-Alanine <=> 3-Oxopropanoate. beta-Alanine + 2-Oxoglutarate <=> 3-Oxopropanoate + L-Glutamate (R00908, EC 2.6.1.19). Catalysed by 4-aminobutyrate aminotransferase / (S)-3-amino-2-methylpropionate transaminase / 5-aminovalerate transaminase: GTU79_29685.
  beta-Alanine => Pantothenate. ATP + (R)-Pantoate + beta-Alanine <=> AMP + Diphosphate + Pantothenate (R02473, EC 6.3.2.1). Catalysed by pantoate--beta-alanine ligase: panC (GTU79_22890).
  L-Aspartate => beta-Alanine. L-Aspartate <=> beta-Alanine + CO2 (R00489, EC 4.1.1.11). Catalysed by aspartate 1-decarboxylase: panD (GTU79_22895).
  5,6-Dihydrouracil <=> 3-Ureidopropionate. 5,6-Dihydrouracil + H2O <=> 3-Ureidopropionate (R02269, EC 3.5.2.2). Catalysed by dihydropyrimidinase: hydA (GTU79_10655).
  3-Ureidopropionate <=> beta-Alanine. 3-Ureidopropionate + H2O <=> beta-Alanine + CO2 + Ammonia (R00905, EC 3.5.1.6). Catalysed by beta-ureidopropionase / N-carbamoyl-L-amino-acid hydrolase: GTU79_27125, GTU79_28070, GTU79_28090.
  3-Aminopropanal => beta-Alanine. 3-Aminopropanal + NAD+ + H2O <=> beta-Alanine + NADH + H+ (R00904, EC 1.2.1.3). Catalysed by aldehyde dehydrogenase (NAD+): GTU79_04070, GTU79_09830, GTU79_17995.
  4-Aminobutyraldehyde => 4-Aminobutanoate. 4-Aminobutyraldehyde + NAD+ + H2O <=> 4-Aminobutanoate + NADH + H+ (R02549, EC 1.2.1.19, 1.2.1.3). Catalysed by aldehyde dehydrogenase (NAD+): GTU79_04070, GTU79_09830, GTU79_17995; aminobutyraldehyde dehydrogenase: patD (GTU79_26495).

The pathway described above: beta-Alanine metabolism - Sodalis ligni
KEGG pathway slig00410
Class: Metabolism > Metabolism of other amino acids
